Organism: Solanum tuberosum
Source: MapMan bin assignment (Mercator4 v7, UniTato)

Genes assigned to this bin (1):
- Soltu.DM.08G029240

MapMan bin: RNA processing > mRNA modification > mRNA methylation > adenosine N6-methylation > MACOM regulatory complex > regulatory component *(HIZ2)
Identifier: 15.4.7.1.2.5
Parent bin: RNA processing > mRNA modification > mRNA methylation > adenosine N6-methylation > MACOM regulatory complex
